A KEGG organism pathway
Organism: Dendronephthya gigantea (soft corals) (Eukaryotes > Animals > other Eumetazoa > Cnidarians)
The steps and any description are KEGG's general ones. This genome's genes are matched to them by orthology.

[Reaction sequence 1]
1) [Protein]-L-serine => (Xyl)1 (Ser)1. UDP-D-xylose + [Protein]-L-serine <=> UDP + G00154 (R05925, EC 2.4.2.26). Catalysed by protein xylosyltransferase: 114539486.
2) (Xyl)1 (Ser)1 => (Gal)1 (Xyl)1 (Ser)1. UDP-D-galactose + G00154 <=> UDP + G00155 (R05926, EC 2.4.1.133). Catalysed by xylosylprotein 4-beta-galactosyltransferase: 114516073.
3) (Gal)1 (Xyl)1 (Ser)1 => (Gal)2 (Xyl)1 (Ser)1. UDP-D-galactose + G00155 <=> UDP + G00156 (R05927, EC 2.4.1.134). Catalysed by galactosylxylosylprotein 3-beta-galactosyltransferase: 114526059.
4) (Gal)2 (Xyl)1 (Ser)1 => (Gal)2 (GlcA)1 (Xyl)1 (Ser)1. UDP-D-glucuronate + G00156 <=> UDP + G00157 (R05928, EC 2.4.1.135). Catalysed by galactosylgalactosylxylosylprotein 3-beta-glucuronosyltransferase 3: 114517763, 114517764.

[Reaction sequence 2]
1) (Gal)2 (GlcA)1 (Xyl)1 (Ser)1 => (Gal)2 (GalNAc)1 (GlcA)1 (Xyl)1 (Ser)1. UDP-N-acetyl-D-galactosamine + G00157 <=> UDP + G00158 (R05929, EC 2.4.1.174). Catalysed by chondroitin sulfate N-acetylgalactosaminyltransferase 1/2: 114517412.
2) (Gal)2 (GalNAc)1 (GlcA)1 (Xyl)1 (Ser)1 => (Gal)2 (GalNAc)1 (GlcA)2 (Xyl)1 (Ser)1. UDP-D-glucuronate + G00158 <=> UDP + G00159 (R05931, EC 2.4.1.226). Catalysed by chondroitin polymerizing factor 2: 114518171; chondroitin sulfate synthase: 114522449, 114522543, 114522545, 114522599, 114542528.
3) (Gal)2 (GalNAc)1 (GlcA)2 (Xyl)1 (Ser)1 => (Gal)2 (GalNAc)2 (GlcA)2 (Xyl)1 (Ser)1. UDP-N-acetyl-D-galactosamine + G00159 <=> UDP + G00160 (R05932, EC 2.4.1.175). Catalysed by chondroitin sulfate synthase: 114522449, 114522543, 114522545, 114522599, 114542528.

[Other genes on the map]
  114518428: carbohydrate sulfotransferase 11-like [K07779; EC 2.8.2.5]
  114537910: carbohydrate sulfotransferase 3-like [K01020; EC 2.8.2.17]
  114538500: uronyl 2-sulfotransferase-like [K03193; EC 2.8.2.-]
  114523817: carbohydrate sulfotransferase 14-like [K08105; EC 2.8.2.35]
  114524044: carbohydrate sulfotransferase 14-like [K08105; EC 2.8.2.35]
  114524489: carbohydrate sulfotransferase 14-like [K08105; EC 2.8.2.35]
  114524510: carbohydrate sulfotransferase 14-like [K08105; EC 2.8.2.35]

The pathway described above: Glycosaminoglycan biosynthesis - chondroitin sulfate / dermatan sulfate - Dendronephthya gigantea (soft corals)
KEGG pathway dgt00532
Class: Metabolism > Glycan biosynthesis and metabolism

[Modules complete in this genome]
  Glycosaminoglycan biosynthesis, linkage tetrasaccharide (M00057)
  Glycosaminoglycan biosynthesis, chondroitin sulfate backbone (M00058)
